Phosphatidylethanolamine biosynthesis in Bathycoccus prasinos

Class: Phospholipid metabolism. Proteins placed by automatic annotation (unreviewed entries).

Sub-pathway: phosphatidylethanolamine from CDP-diacylglycerol
Step 1 of 2: CDP-diacylglycerol--serine O-phosphatidyltransferase (EC 2.7.8.8). Genes: Bathy13g02220 (K8EMM9)
  a CDP-1,2-diacyl-sn-glycerol + L-serine = a 1,2-diacyl-sn-glycero-3-phospho-L-serine + CMP + H(+) [RHEA:16913]

Not placed at a step:
Other members. Genes: Bathy10g02140 (K8EJ27)
